Organism: Oryza sativa ssp. japonica
Source: MapMan bin assignment (PLAZA 5.0)

Genes assigned to this bin (1):
- LOC4332460 (cardiolipin synthase (CMP-forming), mitochondrial-like)

MapMan bin: Lipid metabolism > glycerolipid biosynthesis > phosphatidylglycerol > phosphatidylglycerophosphate synthase (PGPS)
Identifier: 5.2.7.2
Parent bin: Lipid metabolism > glycerolipid biosynthesis > phosphatidylglycerol
